Insulin effects increased synthesis of Xylulose-5-Phosphate

Organism: Caenorhabditis elegans
Source: Reactome R-CEL-163754; GO: xylulose biosynthetic process (GO:0005999)

Inferred computationally, by protein orthology, from the curated human pathway; names of forms and residue numbers follow that pathway's proteins.

PMID: 3539386, 12110366

Parent pathway: Integration of energy metabolism

Steps, following the curated links (steps without a link are placed after those that make their inputs):

Step 1. TKT dimer transfers two-carbon ketol group onto GA3P
Reaction: GA3P + Fru(6)P → E4P + XY5P
Takes place in: cytosol
Enzyme or catalyst: TKT dimer, transketolase activity (EC 2.2.1.1)
Where:
  GA3P = D-glyceraldehyde 3-phosphate(2-)
  Fru(6)P = beta-D-fructofuranose 6-phosphate(2-)
  E4P = D-erythrose 4-phosphate(2-)
  XY5P = D-xylulose 5-phosphate(2-)
  TKT dimer = complex of 2 TPP, 2 tkt-1, 2 Mg2+
  TPP = thiamine(1+) diphosphate(3-)
PMID: 9357955
Follows, from another pathway: GPI dimer isomerizes G6P (in Glycolysis); TPI1 dimer isomerizes DHAP to GA3P (in Glycolysis)

Step 2. TALDO1 transforms Fru(6)P and E4P to sedoheptulose 7-phosphate and GA3P
Reaction: E4P + Fru(6)P → GA3P + SH7P
Takes place in: cytosol
Enzyme or catalyst: TALDO1 dimer, transaldolase activity (EC 2.2.1.2)
Where:
  SH7P = sedoheptulose 7-phosphate(2-)
  TALDO1 dimer = complex of 2 tald-1
PMID: 8300619, 10869557, 11283793
Follows, from another pathway: GPI dimer isomerizes G6P (in Glycolysis)
Next: step 3

Step 3. TKT dimer transfers two-carbon ketol group onto GA3P
Reaction: GA3P + SH7P → R5P + XY5P
Takes place in: cytosol
Enzyme or catalyst: TKT dimer, transketolase activity (EC 2.2.1.1)
Where:
  R5P = D-ribofuranose 5-phosphate(2-)
PMID: 9357955
Follows, from another pathway: TPI1 dimer isomerizes DHAP to GA3P (in Glycolysis)

Participating genes (2): tald-1, tkt-1